TMED4: predicted functional interactions
Reactome functional interaction network. Organism: Homo sapiens.

TMED4 has a predicted functional interaction (classifier score) with LMAN1 (0.89), TMED10 (0.96), TMED2 (0.95), TMED3 (0.92), TMED5 (0.92), TMED7 (0.93), TMED9 (0.92), YIPF5 (0.89).